Isoleucine, leucine, valine biosynthesis in Microlunatus phosphovorus NM-1

Genome GCF_000270245.1 (Actinomycetota); 10 of 11 orthologous groups present.

- IlvA, Threonine deaminase (COG1171; EC 4.3.1.19): MLP_RS01130 (WP_013861142.1, 448 aa), MLP_RS03755 (WP_013861674.1, 317 aa), MLP_RS07020 (WP_013862339.1, 325 aa), MLP_RS21585 (WP_041793181.1, 325 aa)
  L-threonine = 2-oxobutanoate + NH4(+)
- IlvB, Acetolactate synthase large subunit (COG0028; EC 2.2.1.6): MLP_RS08755 (WP_013862695.1, 583 aa), MLP_RS14110 (WP_013863802.1, 588 aa), MLP_RS25485 (WP_041790638.1, 558 aa), MLP_RS25775 (WP_013866173.1, 546 aa)
  2 pyruvate + H(+) = (2S)-2-acetolactate + CO2
- IlvH, Acetolactate synthase small subunit (COG0440; EC 2.2.1.6): MLP_RS08760 (WP_013862696.1, 186 aa)
  2 pyruvate + H(+) = (2S)-2-acetolactate + CO2
- IlvC, Ketol-acid reductoisomerase (COG0059; EC 1.1.1.86): MLP_RS08765 (WP_041789889.1, 339 aa)
  (1) (2R)-2,3-dihydroxy-3-methylbutanoate + NADP(+) = (2S)-2-acetolactate + NADPH + H(+). (2) (2R,3R)-2,3-dihydroxy-3-methylpentanoate + NADP(+) = (S)-2-ethyl-2-hydroxy-3-oxobutanoate + NADPH + H(+)
- IlvD, Dihydroxyacid dehydratase (COG0129; EC 4.2.1.9): MLP_RS05995 (WP_013862125.1, 629 aa), MLP_RS08710 (WP_013862686.1, 575 aa)
  (2R)-2,3-dihydroxy-3-methylbutanoate = 3-methyl-2-oxobutanoate + H2O
- LeuA, Isopropylmalate synthase (COG0119; EC 2.3.3.13): MLP_RS08925 (WP_013862731.1, 553 aa), MLP_RS16405 (WP_156821437.1, 562 aa)
  3-methyl-2-oxobutanoate + acetyl-CoA + H2O = (2S)-2-isopropylmalate + CoA + H(+)
- LeuC, 3-isopropylmalate dehydratase large subunit (COG0065; EC 4.2.1.33): MLP_RS10085 (WP_013862970.1, 467 aa)
  (2R,3S)-3-isopropylmalate = (2S)-2-isopropylmalate
- LeuD, 3-isopropylmalate dehydratase small subunit (COG0066; EC 4.2.1.33): MLP_RS10090 (WP_013862971.1, 203 aa)
  (2R,3S)-3-isopropylmalate = (2S)-2-isopropylmalate
- IlvE, Branched-chain amino acid aminotransferase (COG0115; EC 2.6.1.42): MLP_RS08785 (WP_013862702.1, 367 aa), MLP_RS11325 (WP_013863226.1, 290 aa), MLP_RS26335 (WP_013863447.1, 701 aa)
  L-leucine + 2-oxoglutarate = 4-methyl-2-oxopentanoate + L-glutamate
- AspB, Alanine aminotransferase (COG0436; EC 2.6.1.2): MLP_RS01965 (WP_013861315.1, 401 aa), MLP_RS03020 (WP_013861532.1, 398 aa), MLP_RS04635 (WP_013861856.1, 385 aa), MLP_RS06735 (WP_013862282.1, 398 aa), MLP_RS09610 (WP_013862868.1, 314 aa), MLP_RS20900 (WP_013865171.1, 374 aa)
  L-alanine + 2-oxoglutarate = pyruvate + L-glutamate
Not found in this genome: TyrB (COG1448)
